Coenzyme F420 biosynthesis in Pseudonocardia endophytica

Class: Cofactor biosynthesis. Proteins placed by automatic annotation (unreviewed entries).

Member: phosphoenolpyruvate guanylyltransferase (EC 2.7.7.105). Genes: fbiD (EV378_4838, A0A4R1HTW8)
  phosphoenolpyruvate + GTP + H(+) = enolpyruvoyl-2-diphospho-5'-guanosine + diphosphate [RHEA:30519]
